Organism: Latilactobacillus sakei CBA3614, genome GCF_009676365.1 (Bacilli); 3 of 14 orthologous groups of one pathway present.

- GlnS, Glutamyl-tRNA synthetase (COG0008; EC 6.1.1.17): GJ664_RS05285 (WP_016264585.1, 495 aa)
  tRNA(Glu) + L-glutamate + ATP = L-glutamyl-tRNA(Glu) + AMP + diphosphate
- HemN, Coproporphyrinogen III oxidase, SAM-dependent (COG0635; EC 1.3.98.3): GJ664_RS00405 (WP_035146146.1, 379 aa)
  coproporphyrinogen III + 2 S-adenosyl-L-methionine = protoporphyrinogen IX + 2 5'-deoxyadenosine + 2 L-methionine + 2 CO2
- FldA, Protoporphyrinogen IX dehydrogenase (menaquionone) (COG0716; EC 1.3.5.3): GJ664_RS01835 (WP_112260901.1, 150 aa)
  protoporphyrinogen IX + 3 a quinone = protoporphyrin IX + 3 a quinol
Not found in this genome: HemA (COG0373), HemL (COG0001), HemB (COG0113), HemC (COG0181), HemD (COG1587), HemE (COG0407), HemF (COG0408), HemY (COG1232), HemJ (COG1981), HemH (COG0276), CysG2 (COG1648)

Pathway or system: Heme biosynthesis.
